Organism: Sphaerosporella brunnea. Proteins placed by automatic annotation (unreviewed entries).

Sub-pathway: UDP-alpha-D-glucuronate from UDP-alpha-D-glucose
Step 1 of 1: UDP-glucose 6-dehydrogenase (EC 1.1.1.22). Genes: FN846DRAFT_357612 (A0A5J5EIN2)
  UDP-alpha-D-glucose + 2 NAD(+) + H2O = UDP-alpha-D-glucuronate + 2 NADH + 3 H(+) [RHEA:23596]

Pathway: UDP-alpha-D-glucuronate biosynthesis (nucleotide-sugar biosynthesis) in Sphaerosporella brunnea.
